Cytoskeleton organisation > plastid movement > WEB1-PMI2 actin filament reorganisation complex > component WEB1
Triticum aestivum, MapMan bin assignment (PLAZA 5.0)

Identifier: 20.5.7.1
Parent bin: Cytoskeleton organisation > plastid movement > WEB1-PMI2 actin filament reorganisation complex

Genes assigned to this bin (6):
TraesCS1D03G0601400, LOC123054833, LOC123044188, LOC123052067, LOC123131863, LOC123187930
